Glutathione metabolism in Allobosea psychrotolerans

Class: Sulfur metabolism. Proteins placed by automatic annotation (unreviewed entries).

Member: glutathione gamma-glutamate hydrolase (EC 3.4.19.13); gamma-glutamyltransferase (EC 2.3.2.2). Genes: CYD53_107246 (A0A2S4M9L7)
  glutathione + H2O = L-cysteinylglycine + L-glutamate [RHEA:28807]
  an N-terminal (5-L-glutamyl)-[peptide] + an alpha-amino acid = 5-L-glutamyl amino acid + an N-terminal L-alpha-aminoacyl-[peptide] [RHEA:23904]
  an S-substituted glutathione + H2O = an S-substituted L-cysteinylglycine + L-glutamate [RHEA:59468]
Member: glutathione gamma-glutamate hydrolase (EC 3.4.19.13); gamma-glutamyltransferase (EC 2.3.2.2). Genes: CYD53_12835 (A0A2S4LU74)
  glutathione + H2O = L-cysteinylglycine + L-glutamate [RHEA:28807]
  an S-substituted glutathione + H2O = an S-substituted L-cysteinylglycine + L-glutamate [RHEA:59468]
  an N-terminal (5-L-glutamyl)-[peptide] + an alpha-amino acid = 5-L-glutamyl amino acid + an N-terminal L-alpha-aminoacyl-[peptide] [RHEA:23904]
Member: glutathione gamma-glutamate hydrolase (EC 3.4.19.13); gamma-glutamyltransferase (EC 2.3.2.2). Genes: CYD53_11450 (A0A2S4M1S2), CYD53_11216 (A0A2S4M3B2)
  an S-substituted glutathione + H2O = an S-substituted L-cysteinylglycine + L-glutamate [RHEA:59468]
  glutathione + H2O = L-cysteinylglycine + L-glutamate [RHEA:28807]
  an N-terminal (5-L-glutamyl)-[peptide] + an alpha-amino acid = 5-L-glutamyl amino acid + an N-terminal L-alpha-aminoacyl-[peptide] [RHEA:23904]
